A KEGG organism pathway
Organism: Prodigiosinella aquatilis (Prokaryotes > Bacteria > Enterobacteria > Prodigiosinella)
The steps and any description are KEGG's general ones. This genome's genes are matched to them by orthology.

[Genes]
  sbcB (PCO85_09405): exodeoxyribonuclease I [K01141; EC 3.1.11.1]
  ligB (PCO85_00200): NAD-dependent DNA ligase LigB [K01972; EC 6.5.1.2]
  ligA (PCO85_18310): NAD-dependent DNA ligase LigA [K01972; EC 6.5.1.2]
  dnaE (PCO85_06075): DNA polymerase III subunit alpha [K02337; EC 2.7.7.7]
  dnaN (PCO85_22515): DNA polymerase III subunit beta [K02338; EC 2.7.7.7]
  PCO85_02265: DNA polymerase III subunit chi [K02339; EC 2.7.7.7]
  holA (PCO85_07090): DNA polymerase III subunit delta [K02340; EC 2.7.7.7]
  holB (PCO85_12670): DNA polymerase III subunit delta' [K02341; EC 2.7.7.7]
  dnaQ (PCO85_17065): DNA polymerase III subunit epsilon [K02342; EC 2.7.7.7]
  dnaX (PCO85_06635): DNA polymerase III subunit gamma/tau [K02343; EC 2.7.7.7]
  PCO85_03560: DNA polymerase III subunit psi [K02344; EC 2.7.7.7]
  PCO85_09835: DNA polymerase III subunit theta [K02345; EC 2.7.7.7]
  PCO85_19025: single-stranded DNA-binding protein [K03111]
  mutS (PCO85_06115): DNA mismatch repair protein MutS [K03555]
  mutL (PCO85_19995): DNA mismatch repair endonuclease MutL [K03572]
  mutH (PCO85_05810): DNA mismatch repair endonuclease MutH [K03573]
  xseA (PCO85_16425): exodeoxyribonuclease VII large subunit [K03601; EC 3.1.11.6]
  xseB (PCO85_06425): exodeoxyribonuclease VII small subunit [K03602; EC 3.1.11.6]
  uvrD (PCO85_21415): DNA helicase II [K03657; EC 5.6.2.4]
  dam (PCO85_01875): adenine-specific DNA-methyltransferase [K06223; EC 2.1.1.72]
  PCO85_03055: Dam family site-specific DNA-(adenine-N6)-methyltransferase [K06223; EC 2.1.1.72]
  PCO85_14295: DNA adenine methylase [K06223; EC 2.1.1.72]
  PCO85_17240: Dam family site-specific DNA-(adenine-N6)-methyltransferase [K06223; EC 2.1.1.72]
  recJ (PCO85_03775): single-stranded-DNA-specific exonuclease RecJ [K07462; EC 3.1.-.-]

The pathway described above: Mismatch repair - Prodigiosinella aquatilis
KEGG pathway prod03430
Class: Genetic Information Processing > Replication and repair
